Organism: Candidatus Enterococcus wittei. Proteins placed by automatic annotation (unreviewed entries).

Sub-pathway: FAD from FMN
Step 1 of 1: FAD synthase (EC 2.7.7.2); riboflavin kinase (EC 2.7.1.26). Genes: A5844_000508 (A0A2C9XS87)
  FMN + ATP + H(+) = FAD + diphosphate [RHEA:17237]
  riboflavin + ATP = FMN + ADP + H(+) [RHEA:14357]

Pathway: FAD biosynthesis (cofactor biosynthesis) in Candidatus Enterococcus wittei.
